PpGpp biosynthesis in Gordonia effusa NBRC 100432

Class: Purine metabolism. Proteins placed by automatic annotation (unreviewed entries).

Sub-pathway: ppGpp from GTP
Step 1 of 2: GTP diphosphokinase (EC 2.7.6.5). Genes: relA (GOEFS_050_00380, H0QZK9)
  GTP + ATP = guanosine 3'-diphosphate 5'-triphosphate + AMP [RHEA:22088]
